Transport, Outer Membrane in Geodermatophilus pulveris DSM 46839
Subsystem of EMBL GEMs Geodermatophilus pulveris DSM 46839, a genome-scale metabolic model of Geodermatophilus pulveris DSM 46839. It holds 8 reactions and 1 gene.
The model file names no subsystems; reactions are grouped by the subsystem or pathway that their identifiers have in BiGG, VMH, KEGG or MetaCyc, so a group may be only a fragment of its pathway.

1. 3OXOADPt LPAREN ex RPAREN
   3-Oxoadipate [extracellular space] <-> 3-Oxoadipate [periplasm]

2. Benzoate transport via diffusion (extracellular to periplasm)
   Benzoate [extracellular space] <-> Benzoate [periplasm]

3. Deoxycytidine transport via diffusion (extracellular to periplasm)
   Deoxycytidine [extracellular space] <-> Deoxycytidine [periplasm]

4. Fatty acid (dodecanoate) transport via facilitated irreversible diffusion (extracellular to periplasm)
   Dodecanoate (n-C12:0) [extracellular space] -> Dodecanoate (n-C12:0) [periplasm]

5. 4-hydroxyphenylacetate transport via diffusion (extracellular to periplasm)
   4-Hydroxyphenylacetate [extracellular space] <-> 4-Hydroxyphenylacetate [periplasm]
   Genes: WP_089304024.1

6. Protoheme transport irreversible out via diffusion (periplasm to extracellular)
   Protoheme [periplasm] -> Protoheme [extracellular space]

7. Tetradecanoate transport via facilitated irreversible diffusion (extracellular to periplasm)
   Tetradecanoate (n-C14:0) [extracellular space] -> Tetradecanoate (n-C14:0) [periplasm]

8. Tetradecenoate transport via facilitated irreversible diffusion (extracellular to periplasm)
   Tetradecenoate (n-C14:1) [extracellular space] -> Tetradecenoate (n-C14:1) [periplasm]